Ascorbate and aldarate metabolism - Leclercia pneumoniae
KEGG pathway lpnu00053
Organism: Leclercia pneumoniae (Prokaryotes > Bacteria > Enterobacteria > Leclercia)
The steps and any description are KEGG's general ones. This genome's genes are matched to them by orthology.
Only part of this genome's gene assignments is listed here.
Class: Metabolism > Carbohydrate metabolism

Reactions
* UDP-glucose => UDP-glucuronate. UDP-glucose + H2O + 2 NAD+ <=> UDP-glucuronate + 2 NADH + 2 H+ (R00286, EC 1.1.1.22). Catalysed by UDPglucose 6-dehydrogenase: ugd (KQ929_07000).
* Ascorbate => L-Ascorbate 6-phosphate. Protein N(pi)-phospho-L-histidine + Ascorbate <=> Protein histidine + L-Ascorbate 6-phosphate (R07671, EC 2.7.1.194). Catalysed by ascorbate PTS system EIIA or EIIAB component: KQ929_05945; ascorbate PTS system EIIB component: KQ929_05950; ascorbate PTS system EIIC component: KQ929_05955.
* L-Ribulose 5-phosphate <=> D-Xylulose 5-phosphate (R05850, EC 5.1.3.4). Catalysed by L-ribulose-5-phosphate 4-epimerase: araD (KQ929_17335).
* D-Glucuronolactone <=> D-Glucarate. D-Glucuronolactone + NAD+ + 2 H2O <=> D-Glucarate + NADH + H+ (R02957, EC 1.2.1.3). Catalysed by aldehyde dehydrogenase (NAD+): KQ929_17995.
* D-Glucarate <=> 5-Dehydro-4-deoxy-D-glucarate. D-Glucarate <=> 5-Dehydro-4-deoxy-D-glucarate + H2O (R02752, EC 4.2.1.40). Catalysed by glucarate dehydratase: gudD (KQ929_03920).
* 2,5-Dioxopentanoate <=> 2-Oxoglutarate. 2,5-Dioxopentanoate + NADP+ + H2O <=> 2-Oxoglutarate + NADPH + H+ (R00264, EC 1.2.1.3). Catalysed by aldehyde dehydrogenase (NAD+): KQ929_17995.
* 5-Dehydro-4-deoxy-D-glucarate <=> 2-Hydroxy-3-oxopropanoate + Pyruvate. 5-Dehydro-4-deoxy-D-glucarate <=> Pyruvate + 2-Hydroxy-3-oxopropanoate (R02754, EC 4.1.2.20). Catalysed by 2-dehydro-3-deoxyglucarate aldolase: garL (KQ929_02365).
* 2-Hydroxy-3-oxopropanoate + Pyruvate <=> 2-Dehydro-3-deoxy-D-glucarate (R03277, EC 4.1.2.20). Catalysed by 2-dehydro-3-deoxyglucarate aldolase: garL.
* D-Glucarate <=> 2-Dehydro-3-deoxy-D-glucarate. D-Glucarate <=> 2-Dehydro-3-deoxy-D-glucarate + H2O (R08056, EC 4.2.1.40). Catalysed by glucarate dehydratase: gudD.
* D-Galactarate <=> 5-Dehydro-4-deoxy-D-glucarate. D-Galactarate <=> 5-Dehydro-4-deoxy-D-glucarate + H2O (R05608, EC 4.2.1.42). Catalysed by galactarate dehydratase: garD (KQ929_02355).
